Pathway: Pentose and glucuronate interconversions - Bacillus pacificus
KEGG pathway bpac00040
Organism: Bacillus pacificus (Prokaryotes > Bacteria > Bacilli > Bacillus)
Genes are placed on KEGG's reference pathway by orthology. The organism may not use every step.
Only part of this genome's gene assignments is listed here.
Class: Metabolism > Carbohydrate metabolism

[Reactions]
- UDP-glucose <=> UDP-glucuronate. UDP-glucose + H2O + 2 NAD+ <=> UDP-glucuronate + 2 NADH + 2 H+ (R00286, EC 1.1.1.22). Catalysed by UDPglucose 6-dehydrogenase: LMD38_00895.
- D-Glucose 1-phosphate => UDP-glucose. UTP + D-Glucose 1-phosphate <=> Diphosphate + UDP-glucose (R00289, EC 2.7.7.9). Catalysed by UTP--glucose-1-phosphate uridylyltransferase: galU (LMD38_00465), galU (LMD38_02250).
- L-Xylulose <=> L-Xylulose 1-phosphate. ATP + L-Xylulose <=> ADP + L-Xylulose 1-phosphate (R01902, EC 2.7.1.5). Catalysed by rhamnulokinase: LMD38_11290.
- D-Ribulose 5-phosphate <=> D-Xylulose 5-phosphate (R01529, EC 5.1.3.1). Catalysed by ribulose-phosphate 3-epimerase: rpe (LMD38_07825).
- D-Arabinose <=> D-Ribulose (R01577, EC 5.3.1.3). Catalysed by L-fucose/D-arabinose isomerase: LMD38_11295.
- D-Ribulose 1-phosphate <=> Glycerone phosphate + Glycolaldehyde (R12696, EC 4.1.2.17). Catalysed by L-fuculose-phosphate aldolase: LMD38_11285, LMD38_24150.
